Pathway: Carotenoid biosynthesis - Bradyrhizobium diazoefficiens USDA 110
KEGG pathway bja00906
Organism: Bradyrhizobium diazoefficiens USDA 110 (Prokaryotes > Bacteria > Alphaproteobacteria > Bradyrhizobium)
Derived from the reference map by orthology, which does not show that the pathway is active here.
Class: Metabolism > Metabolism of terpenoids and polyketides

Reactions:
* Geranylgeranyl diphosphate => Prephytoene diphosphate. 2 Geranylgeranyl diphosphate <=> Diphosphate + Prephytoene diphosphate (R02065, EC 2.5.1.32). Catalysed by 15-cis-phytoene synthase: bll4732.
* Prephytoene diphosphate => 15-cis-Phytoene. Prephytoene diphosphate <=> Diphosphate + 15-cis-Phytoene (R04218, EC 2.5.1.32). Catalysed by 15-cis-phytoene synthase: bll4732.
* Prephytoene diphosphate => 15-cis-Phytoene. Prephytoene diphosphate <=> all-trans-Phytoene + Diphosphate (R07270, EC 2.5.1.32). Catalysed by 15-cis-phytoene synthase: bll4732.
